(R)-pantothenate biosynthesis in Fusarium oligoseptatum

Class: Cofactor biosynthesis. Proteins placed by automatic annotation (unreviewed entries).

Sub-pathway: (R)-pantoate from 3-methyl-2-oxobutanoate
Step 1 of 2: 3-methyl-2-oxobutanoate hydroxymethyltransferase (EC 2.1.2.11). Genes: CEP52_002676 (A0A428UD01), CEP52_001280 (A0A428UK30)
  (6R)-5,10-methylene-5,6,7,8-tetrahydrofolate + 3-methyl-2-oxobutanoate + H2O = 2-dehydropantoate + (6S)-5,6,7,8-tetrahydrofolate [RHEA:11824]

Sub-pathway: (R)-pantothenate from (R)-pantoate and beta-alanine
Step 1 of 1: pantoate--beta-alanine ligase (AMP-forming) (EC 6.3.2.1). Genes: CEP52_011542 (A0A428T2Q2)
  (R)-pantoate + beta-alanine + ATP = (R)-pantothenate + AMP + diphosphate + H(+) [RHEA:10912]
